Beta-ketoadipate pathway in Saccharopolyspora gloriosae

Class: Aromatic compound metabolism. Proteins placed by automatic annotation (unreviewed entries).

Sub-pathway: 5-oxo-4,5-dihydro-2-furylacetate from catechol
Step 3 of 3: muconolactone Delta-isomerase (EC 5.3.3.4). Genes: BJ969_004151 (A0A840NLR9)
  (S)-muconolactone = (4,5-dihydro-5-oxofuran-2-yl)-acetate [RHEA:12348]
